# Cell wall organisation > hemicellulose > xylan > biosynthesis

Organism: Cucumis sativus L.
Source: MapMan bin assignment (PLAZA 5.0)

Cell wall organisation > hemicellulose > xylan > biosynthesis > galacturonosyltransferase (8):
- CsaV3_2G028390
- CsaV3_3G044870
- CsaV3_4G001050
- CsaV3_5G031980
- CsaV3_5G034000
- CsaV3_6G042530
- CsaV3_7G028510
- CsaV3_7G029710

Cell wall organisation > hemicellulose > xylan > biosynthesis > glucuronosyltransferase activities (6):
- CsaV3_1G013130
- CsaV3_2G005230
- CsaV3_2G027830
- CsaV3_6G014290
- CsaV3_6G030950
- CsaV3_6G041760

Cell wall organisation > hemicellulose > xylan > biosynthesis > xylosyltransferase activities (6):
- CsaV3_3G035620
- CsaV3_3G048310
- CsaV3_6G043470
- CsaV3_4G002200
- CsaV3_3G048610
- CsaV3_1G000040

Identifier: 21.2.2.1
Parent bin: Cell wall organisation > hemicellulose > xylan
Child terms with annotated genes: Cell wall organisation > hemicellulose > xylan > biosynthesis > galacturonosyltransferase (8); Cell wall organisation > hemicellulose > xylan > biosynthesis > glucuronosyltransferase activities (6); Cell wall organisation > hemicellulose > xylan > biosynthesis > xylosyltransferase activities (6)
